Fructose and mannose metabolism in Zhenhengia yiwuensis
Subsystem of 2763666.3 (emmamglass/ProbioticsAndWomensHealth), a genome-scale metabolic model of Zhenhengia yiwuensis. It holds 15 reactions and 22 genes.
The model file names no subsystems; reactions are grouped by the subsystem or pathway that their identifiers have in BiGG, VMH, KEGG or MetaCyc, so a group may be only a fragment of its pathway.
Identifiers like coo:CCU_17490 are KEGG genes, often of other species, which seem to stand in for this genome's matching genes.

reaction | equation | compartment | EC | gene rule | PMID
D-Allose-6-Phosphate Aldose-Ketose-Isomerase | D-Allose 6-phosphate <-> Allulose 6-phosphate | cytosol | 5.3.1.- | coo:CCU_17490 or pcay:FRD00_24375 | -
Mannose-1-Phosphate Guanylyltransferase | D-Mannose1-phosphate + GTP -> PPi + GDP-mannose | cytosol | 2.7.7.13 | ful:C4N20_04100 or ppsc:EHS13_21190 or abs:AZOBR_p60091 | -
L-Fuculose-1-Phosphate Lactaldehyde-Lyase | L-Fuculose1-phosphate <-> L-Lactaldehyde + Glycerone-phosphate | cytosol | 4.1.2.17 | rpne:NCTC8284_00979 or rgn:RGna_15035 | -
D-Fructose 1-phosphate D-glyceraldehyde-3-phosphate-lyase | D-fructose-1-phosphate <-> D-Glyceraldehyde + Glycerone-phosphate | cytosol | 4.1.2.13 | cchv:BTM20_10865 | -
D-Glucitol:NAD+ 2-oxidoreductase | NAD + Sorbitol <-> NADH + H+ + D-Fructose | cytosol | 1.1.1.124, 1.1.1.138, 1.1.1.14 | cale:FDN13_09700 | -
Protein-N(pai)-phosphohistidine:sugar N(pai)-phosphotransferase | Protein N-pros-phosphohistidine + D-Fructose <-> D-fructose-1-phosphate + Protein histidine | cytosol | 2.7.1.69 | adp:NCTC12871_00956 or vbs:EGM51_02245 or ctae:BGI42_08885 | -
Fructose-1-Phosphate Kinase | ATP + D-fructose-1-phosphate <-> ADP + H+ + D-fructose-1,6-bisphosphate | cytosol | 2.7.1.56 | clt:CM240_0294 | -
Protein-N(pai)-phosphohistidine:sugar N(pai)-phosphotransferase | D-Mannitol + Protein N-pros-phosphohistidine <-> 1-O-phosphonato-D-mannitol + Protein histidine | cytosol | 2.7.1.69 | dat:HRM2_08670 | -
ATP:D-fructose 6-phosphotransferase | ATP + D-Fructose <-> ADP + H+ + 6-O-phosphonato-beta-D-fructofuranose | cytosol | 2.7.1.1, 2.7.1.4 | cdc:CD196_1726 or cale:FDN13_08350 | -
D-mannose-6-phosphate aldose-ketose-isomerase | D-mannose-6-phosphate <-> 6-O-phosphonato-beta-D-fructofuranose | cytosol | 5.3.1.8 | csb:CLSA_c12410 or abs:AZOBR_p60091 or obt:OPIT5_14900 | -
Diphosphate:Beta-D-Fructose-6-Phosphate 1-Phosphotransferase | PPi + 6-O-phosphonato-beta-D-fructofuranose <-> Phosphate + H+ + 1,6-di-O-phosphonato-beta-D-fructofuranose | cytosol | 2.7.1.90 | cle:Clole_2600 | -
alpha-D-Glucose aldose-ketose-isomerase | ALPHA-D-GLUCOSE <-> D-Fructose | cytosol | 5.3.1.5 | cpy:Cphy_1219 | -
ATP:L-rhamnulose 1-phosphotransferase | L-Rhamnulose + ATP <-> L-Rhamnulose 1-phosphate + ADP + H+ | cytosol | 2.7.1.5 | tsh:Tsac_0208 | -
L-Fucose Aldose-Ketose-Isomerase | L-Fucose <-> L-Fuculose | cytosol | 5.3.1.25, 5.3.1.3 | cthd:CDO33_09230 | -
ATP:D-mannose 6-phosphotransferase | ATP + D-Mannose <-> ADP + H+ + D-mannose-6-phosphate | cytosol | 2.7.1.1, 2.7.1.7 | cale:FDN13_08350 | -